Reactions with no subsystem in Serratia fonticola RB 25
Subsystem of AGORA2 Serratia fonticola RB 25, a genome-scale metabolic model of Serratia fonticola RB 25, version 2.01. It holds 28 reactions and 16 genes.

1. ATP synthase (four protons for one ATP), periplasmatic (ATPS4pp)
   ADP [cytosol] + 4 proton [periplasm] + hydrogenphosphate [cytosol] => ATP [cytosol] + Water [cytosol] + 3 proton [cytosol]

2. cytochrome oxidase bd (ubiquinol-8: 2 protons), periplasmatic (CYTBDpp)
   2 proton [cytosol] + 0.5 O2 [cytosol] + Ubiquinol-8 [cytosol] => Water [cytosol] + 2 proton [periplasm] + Ubiquinone-8 [cytosol]

3. formate dehydrogenase (quinone-8: 2 protons), periplasmatic (FDH2pp)
   Formate [cytosol] + 3 proton [cytosol] + Ubiquinone-8 [cytosol] => Carbon dioxide [cytosol] + 2 proton [periplasm] + Ubiquinol-8 [cytosol]

4. FMNH2-dependent monooxygenase (FDMO), EC 1.14.14.5
   Reduced FMN + Isethionic acid + O2 => FMN + glycolaldehyde + Water + proton + Sulfite  (cytosol)
   Genes: g.214943.CDS.4065

5. FMNH2-dependent monooxygenase (methanesulfonate) (FDMO2), EC 1.14.14.34, 1.14.14.5, 1.14.14.
   Reduced FMN + methanesulfonate + O2 => formaldehyde + FMN + Water + proton + Sulfite  (cytosol)
   Genes: g.214943.CDS.4065

6. FMNH2-dependent monooxygenase (ethanesulfonate) (FDMO3)
   ethanesulfonate + Reduced FMN + O2 => Acetaldehyde + FMN + Water + proton + Sulfite  (cytosol)
   Genes: g.214943.CDS.4065

7. FMNH2-dependent monooxygenase (butanesulfonate) (FDMO4), EC 1.14.14.5
   butanesulfonate + Reduced FMN + O2 => Butanal + FMN + Water + proton + Sulfite  (cytosol)
   Genes: g.214943.CDS.4065

8. FMN-dependent monooxygenase (hexanesulfonate) (FDMO5)
   Reduced FMN + hexanesulfonate + O2 => FMN + Water + proton + hexanal + Sulfite  (cytosol)
   Genes: g.214943.CDS.4065

9. FMNH2-dependent monooxygenase (sulfoacetate) (FDMO6)
   Reduced FMN + O2 + sulfoacetate => FMN + glyoxylate + Water + proton + Sulfite  (cytosol)
   Genes: g.214943.CDS.4065

10. Fe2 NAD oxidoreductase (FE2DH)
   2 Fe2+ + proton + Nicotinamide adenine dinucleotide <=> 2 Fe3+ + Nicotinamide adenine dinucleotide - reduced  (cytosol)
   Genes: g.214943.CDS.306

11. biomass357
   0.0030965 10-Formyltetrahydrofolate + 0.0030965 2-Demethylmenaquinone 8 + 0.0030965 5-Methyltetrahydrofolate + 0.0030965 acyl carrier protein + 0.025011 Peptidoglycan polymer (n subunits) + 0.0030965 Adenosylcobalamin + 0.42793 L-alanine + 0.0030965 S-Adenosyl-L-methionine + 0.2467 L-arginine + 0.20083 L-asparagine + 0.20083 L-aspartate + 40.1102 ATP + 0.0030965 calcium(2+) + 0.0030965 Chloride + 0.010648 cardiolipin (tetraoctadecanoyl, n-C18:0) + 0.010648 cardiolipin (14-methyl-hexadecanoyl, anteiso-C17) + 0.010648 cardiolipin (15-methyl-hexadecanoyl, iso-C17) + 0.0030965 Coenzyme A + 0.0030965 Co2+ + 0.025011 core oligosaccharide lipid A + 0.084104 CTP + 0.0030965 Cu2+ + 0.076146 L-cysteine + 0.015738 dATP + 0.016303 dCTP + 0.016303 dGTP + DNA replication + 0.02504 dTDP-L-rhamnose + 0.015738 dTTP + 0.0030965 Flavin adenine dinucleotide oxidized + 0.0030965 Fe2+ + 0.0030965 Fe3+ + 0.21909 L-glutamine + 0.21909 L-glutamate + 0.50987 Glycine + 0.0030965 Reduced glutathione + 0.13541 GTP + 35.5403 Water + 0.079264 L-histidine + 0.2418 L-isoleucine + 0.0030965 potassium + 0.02504 KDO(2)-lipid IV(A) with laurate + 0.37539 L-leucine + 0.28544 L-lysine + 0.1278 L-methionine + 0.0030965 magnesium + 0.0030965 Mn2+ + 0.0030965 Menaquinone 8 + 0.0030965 Nicotinamide adenine dinucleotide + 0.0030965 Nicotinamide adenine dinucleotide phosphate + 0.010648 phosphatidylethanolamine (dioctadecanoyl, n-C18:0) + 0.010648 Phosphatidylethanolamine (14-methyl-hexadecanoyl, anteiso-C17) + 0.010648 Phosphatidylethanolamine (15-methyl-hexadecanoyl, iso-C17) + 0.010648 Phosphatidylglycerol (dioctadecanoyl, n-C18:0) + 0.010648 Phosphatidylglycerol (14-methyl-hexadecanoyl, anteiso-C17) + 0.010648 Phosphatidylglycerol (15-methyl-hexadecanoyl, iso-C17) + 0.15452 L-phenylalanine + 0.0030965 Protoheme + 0.18435 L-proline + Protein biosynthesis + 0.0030965 Putrescine + 0.0030965 Pyridoxal 5-phosphate + 0.0030965 Ubiquinone-8 + 0.0030965 Riboflavin + RNA transcription + 0.17946 L-serine + 0.0030965 Siroheme + 0.0030965 sulfate + 0.0030965 Spermidine + 0.0030965 5,6,7,8-Tetrahydrofolate + 0.0030965 Thiamine diphosphate + 0.21107 L-threonine + 0.047202 L-tryptophan + 0.12068 L-tyrosine + 0.025011 Undecaprenyl diphosphate + 0.090832 UTP + 0.35223 L-valine + 0.0030965 Zinc => 0.025011 Peptidoglycan polymer (n-1 subunits) + 40 ADP + 0.0030965 apoprotein + Produced biomass + 0.0030965 Cobinamide + 0.0030965 5,6-Dimethylbenzimidazole + 40 proton + 39.9969 hydrogenphosphate + 0.4846 Diphosphate  (cytosol)

12. flavin reductase (NAD) (FLVRx), EC 1.5.1.36, 1.5.1.41
   proton + Nicotinamide adenine dinucleotide - reduced + Riboflavin => Nicotinamide adenine dinucleotide + Reduced riboflavin  (cytosol)
   Genes: g.214943.CDS.3325

13. frdo (FRDO), EC 1.18.1.2
   Reduced ferredoxin + Nicotinamide adenine dinucleotide phosphate => Oxidized ferredoxin + proton + Nicotinamide adenine dinucleotide phosphate - reduced  (cytosol)
   Genes: g.214943.CDS.2542

14. hydrogenase (ubiquinone-8: 2 protons), periplasmatic (HYD1pp)
   Hydrogen [cytosol] + 2 proton [cytosol] + Ubiquinone-8 [cytosol] => 2 proton [periplasm] + Ubiquinol-8 [cytosol]

15. NADH dehydrogenase (ubiquinone-8 ) (NADH5), EC 1.6.5.3
   proton + Nicotinamide adenine dinucleotide - reduced + Ubiquinone-8 => Nicotinamide adenine dinucleotide + Ubiquinol-8  (cytosol)
   Genes: g.214943.CDS.1265 or g.214943.CDS.4863

16. NADH dehydrogenase (ubiquinone-8 & 3.5 protons), periplasmatic (NADH6pp)
   4.5 proton [cytosol] + Nicotinamide adenine dinucleotide - reduced [cytosol] + Ubiquinone-8 [cytosol] => 3.5 proton [periplasm] + Nicotinamide adenine dinucleotide [cytosol] + Ubiquinol-8 [cytosol]

17. Nitrate reductase (Ubiquinol-8), periplasmatic (NO3R1pp)
   2 proton [cytosol] + Nitrate [cytosol] + Ubiquinol-8 [cytosol] => Water [cytosol] + 2 proton [periplasm] + Nitrite [cytosol] + Ubiquinone-8 [cytosol]

18. Cytochrome c nitrite reductase (NTRIR5), EC 1.7.2.2
   6 Ferricytochrome c + 2 Water + Ammonium <=> 6 Ferrocytochrome C + 8 proton + Nitrite  (cytosol)
   Genes: g.214943.CDS.850

19. cytochrome oxidase bd (menaquinol-8: 2 protons), periplasmatic (CYTBD2pp)
   2 proton [cytosol] + Menaquinol 8 [cytosol] + 0.5 O2 [cytosol] => Water [cytosol] + 2 proton [periplasm] + Menaquinone 8 [cytosol]

20. Hydrogenase (menaquinone8: 2 protons), periplasmatic (HYD2pp)
   Hydrogen [cytosol] + 2 proton [cytosol] + Menaquinone 8 [cytosol] => 2 proton [periplasm] + Menaquinol 8 [cytosol]

21. Dimethyl sulfoxide reductase (Menaquinol 8) (DMSOR1), EC 1.8.5.3
   Dimethyl sulfoxide + Menaquinol 8 => Dimethyl sulfide + Water + Menaquinone 8  (cytosol)
   Genes: (g.214943.CDS.1635 or g.214943.CDS.184 or g.214943.CDS.4077) and (g.214943.CDS.4419 or g.214943.CDS.1761) and (g.214943.CDS.4306 or g.214943.CDS.1791)

22. NADH dehydrogenase (menaquinone-8 & 0 protons) (NADH10), EC 1.6.5.3
   proton + Menaquinone 8 + Nicotinamide adenine dinucleotide - reduced => Menaquinol 8 + Nicotinamide adenine dinucleotide  (cytosol)
   Genes: g.214943.CDS.1265 or g.214943.CDS.4863

23. Nitrate reductase (Menaquinol-8), periplasmatic (NO3R2pp)
   2 proton [cytosol] + Menaquinol 8 [cytosol] + Nitrate [cytosol] => Water [cytosol] + 2 proton [periplasm] + Menaquinone 8 [cytosol] + Nitrite [cytosol]

24. Trimethylamine N-oxide reductase (menaquinol 8) (TMAOR1), EC 1.6.6.9
   proton + Menaquinol 8 + Trimethylamine N-oxide => Water + Menaquinone 8 + trimethylamine  (cytosol)
   Genes: (g.214943.CDS.1791 or g.214943.CDS.4306) and (g.214943.CDS.4419 or g.214943.CDS.1761) and (g.214943.CDS.4077 or g.214943.CDS.184 or g.214943.CDS.1635)

25. Dimethyl sulfoxide reductase (Demethylmenaquinol 8) (DMSOR2), EC 1.8.5.3
   2-Demethylmenaquinol 8 + Dimethyl sulfoxide => 2-Demethylmenaquinone 8 + Dimethyl sulfide + Water  (cytosol)
   Genes: (g.214943.CDS.4306 or g.214943.CDS.1791) and (g.214943.CDS.4419 or g.214943.CDS.1761) and (g.214943.CDS.1635 or g.214943.CDS.4077 or g.214943.CDS.184)

26. Hydrogenase (Demethylmenaquinone-8: 2 protons) (HYD3), EC 1.12.99.6
   2-Demethylmenaquinone 8 + Hydrogen => 2-Demethylmenaquinol 8  (cytosol)
   Genes: g.214943.CDS.282 and g.214943.CDS.273

27. Trimethylamine N-oxide reductase (demethylmenaquinol 8) (TMAOR2), EC 1.6.6.9
   2-Demethylmenaquinol 8 + proton + Trimethylamine N-oxide => 2-Demethylmenaquinone 8 + Water + trimethylamine  (cytosol)
   Genes: (g.214943.CDS.4419 or g.214943.CDS.1761) and (g.214943.CDS.1791 or g.214943.CDS.4306) and (g.214943.CDS.184 or g.214943.CDS.4077 or g.214943.CDS.1635)

28. NADH dehydrogenase (demethylmenaquinone-8 & 0 protons) (NADH9), EC 1.6.5.3
   2-Demethylmenaquinone 8 + proton + Nicotinamide adenine dinucleotide - reduced => 2-Demethylmenaquinol 8 + Nicotinamide adenine dinucleotide  (cytosol)
   Genes: g.214943.CDS.1265 or g.214943.CDS.4863

Genes: g.214943.CDS.1635, g.214943.CDS.184, g.214943.CDS.4077, g.214943.CDS.4419, g.214943.CDS.1761, g.214943.CDS.4306, g.214943.CDS.1791, g.214943.CDS.4065, g.214943.CDS.306, g.214943.CDS.3325, g.214943.CDS.2542, g.214943.CDS.282, g.214943.CDS.273, g.214943.CDS.1265, g.214943.CDS.4863, g.214943.CDS.850